MapMan bin: Cell cycle organisation > mitosis and meiosis > chromatin condensation > condensin II complex > component CAP-H2
Species: Triticum dicoccoides
Database: MapMan bin assignment (PLAZA 5.0)
Identifier: 13.3.1.3.3
Parent bin: Cell cycle organisation > mitosis and meiosis > chromatin condensation > condensin II complex

Genes assigned to this bin (3):
- LOC119305743 (condensin-2 complex subunit H2-like)
- TRIDC2AG029570
- TRIDC2BG033280
